Glycolysis in Methylophaga frappieri

Class: Carbohydrate degradation. Proteins placed by automatic annotation (unreviewed entries).

Sub-pathway: D-glyceraldehyde 3-phosphate and glycerone phosphate from D-glucose
Step 2 of 4: glucose-6-phosphate isomerase (EC 5.3.1.9). Genes: pgi (Q7C_1005, I1YGX4)
  alpha-D-glucose 6-phosphate = beta-D-fructose 6-phosphate [RHEA:11816]
Step 4 of 4: fructose-bisphosphate aldolase (EC 4.1.2.13). Genes: Q7C_2155 (I1YK48)
  beta-D-fructose 1,6-bisphosphate = D-glyceraldehyde 3-phosphate + dihydroxyacetone phosphate [RHEA:14729]

Sub-pathway: D-glyceraldehyde 3-phosphate from glycerone phosphate
Step 1 of 1: triose-phosphate isomerase (EC 5.3.1.1). Genes: tpiA (Q7C_1215, I1YHH2)
  D-glyceraldehyde 3-phosphate = dihydroxyacetone phosphate [RHEA:18585]

Sub-pathway: pyruvate from D-glyceraldehyde 3-phosphate
Step 2 of 5: phosphoglycerate kinase (EC 2.7.2.3). Genes: pgk (Q7C_2153, I1YK46)
  (2R)-3-phosphoglycerate + ATP = (2R)-3-phospho-glyceroyl phosphate + ADP [RHEA:14801]
Step 3 of 5: phosphoglycerate mutase (2,3-diphosphoglycerate-dependent) (EC 5.4.2.11); phosphoglycerate mutase (2,3-diphosphoglycerate-independent) (EC 5.4.2.12). Genes: gpmI (Q7C_2008, I1YJQ5)
  (2R)-2-phosphoglycerate = (2R)-3-phosphoglycerate [RHEA:15901]
Step 4 of 5: phosphopyruvate hydratase (EC 4.2.1.11). Genes: eno (Q7C_289, I1YEX5)
  (2R)-2-phosphoglycerate = phosphoenolpyruvate + H2O [RHEA:10164]
Step 5 of 5: pyruvate kinase (EC 2.7.1.40). Genes: Q7C_2154 (I1YK47)
  pyruvate + ATP = phosphoenolpyruvate + ADP + H(+) [RHEA:18157]
